Protein neddylation in Grantiella picta

Class: Protein modification. Proteins placed by automatic annotation (unreviewed entries).

Other members. Genes: Nae1 (GRAPIC_R12849, A0A7K6E9P3), Uba3 (GRAPIC_R03632, A0A7K6EVD7)
